A KEGG organism pathway
Organism: Sceloporus undulatus (fence lizard) (Eukaryotes > Animals > Reptiles > Squamata)
Derived from the reference map by orthology, which does not show that the pathway is active here.

[Genes]
POLR2B (121921671): DNA-directed RNA polymerase II subunit RPB2 [K03010; EC 2.7.7.6]
POLR2A (121933599): DNA-directed RNA polymerase II subunit RPB1 [K03006; EC 2.7.7.6]
POLR2C (121914268): DNA-directed RNA polymerase II subunit RPB3 [K03011]
POLR2J (121917132): DNA-directed RNA polymerase II subunit RPB11-a isoform X1 [K03008]
POLR2D (121927324): DNA-directed RNA polymerase II subunit RPB4 [K03012]
POLR2G (121915963): DNA-directed RNA polymerase II subunit RPB7 [K03015]
POLR2I (121916313): DNA-directed RNA polymerase II subunit RPB9 isoform X1 [K03017]
POLR3B (121930773): DNA-directed RNA polymerase III subunit RPC2 isoform X1 [K03021; EC 2.7.7.6]
POLR3A (121926702): DNA-directed RNA polymerase III subunit RPC1 isoform X1 [K03018; EC 2.7.7.6]
121937374: DNA-directed RNA polymerases I and III subunit RPAC2-like isoform X1 [K03020]
POLR1C (121918868): LOW QUALITY PROTEIN: DNA-directed RNA polymerases I and III subunit RPAC1 [K03027]
POLR3C (121915313): DNA-directed RNA polymerase III subunit RPC3 [K03023]
POLR3D (121935173): DNA-directed RNA polymerase III subunit RPC4 [K03026]
POLR3E (121914341): DNA-directed RNA polymerase III subunit RPC5 isoform X1 [K14721]
POLR3GL (121916037): DNA-directed RNA polymerase III subunit RPC7-like [K03024]
POLR3H (121931973): DNA-directed RNA polymerase III subunit RPC8 [K03022]
CRCP (121916814): DNA-directed RNA polymerase III subunit RPC9 isoform X1 [K25304]
POLR3K (121914477): DNA-directed RNA polymerase III subunit RPC10 [K03019]
POLR1B (121931971): LOW QUALITY PROTEIN: DNA-directed RNA polymerase I subunit RPA2 [K03002; EC 2.7.7.6]
POLR1A (121934645): DNA-directed RNA polymerase I subunit RPA1 [K02999; EC 2.7.7.6]
POLR1H (121924023): DNA-directed RNA polymerase I subunit RPA12 [K03000]
POLR1G (121916038): DNA-directed RNA polymerase I subunit RPA34 [K25436]
POLR1F (121935510): DNA-directed RNA polymerase I subunit RPA43 [K03004]
POLR1E (121924432): DNA-directed RNA polymerase I subunit RPA49 [K03005]
POLR2E (121916705): LOW QUALITY PROTEIN: DNA-directed RNA polymerases I, II, and III subunit RPABC1 [K03013]
POLR2F (121930320): DNA-directed RNA polymerases I, II, and III subunit RPABC2 [K03014]
POLR2H (121926503): DNA-directed RNA polymerases I, II, and III subunit RPABC3 [K03016]
POLR2K (121930027): DNA-directed RNA polymerases I, II, and III subunit RPABC4 [K03009]
121934267: DNA-directed RNA polymerases I, II, and III subunit RPABC5-like [K03007]
POLR2L (121930152): DNA-directed RNA polymerases I, II, and III subunit RPABC5 [K03007]

Name of this pathway: RNA polymerase - Sceloporus undulatus (fence lizard)
KEGG pathway sund03020
Class: Genetic Information Processing > Transcription
